Activation of BID and translocation to mitochondria

Organism: Xenopus tropicalis
Source: Reactome R-XTR-75108; GO: positive regulation of protein localization to mitochondrion (GO:1903749)

Inferred computationally, by protein orthology, from the curated human pathway; names of forms and residue numbers follow that pathway's proteins.

References, PMID: 14634621, 9727492

Part of: Intrinsic Pathway for Apoptosis

Steps in order:

(1) Granzyme-B activates BID by cleavage
BID(1-195) -> BID(61-195)
Takes place in: cytosol
Catalysed by: ctsg(21-247), serine-type endopeptidase activity (EC 3.4.21.-)
References, PMID: 11114298
Next: step 2

(2) Myristoylation of tBID by NMT1
BID(61-195) -> MYS-BID(61-195)
Takes place in: cytosol
Catalysed by: NMT1, myristoyltransferase activity (EC 2.3.1)
Where:
  MYS-BID(61-195): with myristoylated residue
References, PMID: 11099414
Next: step 3

(3) Translocation of tBID to mitochondria
MYS-BID(61-195) [cytosol] -> MYS-BID(61-195) [mitochondrial outer membrane]
References, PMID: 11099414
Leads on, in another pathway, to: Release of SMAC (DIABLO) from mitochondria (in Release of apoptotic factors from the mitochondria); BH3 only proteins associate with and inactivate anti-apoptotic BCL-XL (in BH3-only proteins associate with and inactivate anti-apoptotic BCL-2 members); Release of Cytochrome c from mitochondria (in Release of apoptotic factors from the mitochondria); Sequestration of tBID by BCL-2 (in BH3-only proteins associate with and inactivate anti-apoptotic BCL-2 members)

Genes (3): bid, ctsg, nmt1